# Nucleotide excision repair - Photorhabdus thracensis
KEGG pathway ptt03420
Organism: Photorhabdus thracensis (Prokaryotes > Bacteria > Enterobacteria > Photorhabdus)
Genes are placed on KEGG's reference pathway by orthology. The organism may not use every step.
Class: Genetic Information Processing > Replication and repair

[Genes]
VY86_17230: transcription-repair coupling factor [K03723; EC 5.6.2.4]
VY86_05515: excinuclease ABC subunit A [K03701]
VY86_15200: excinuclease ABC subunit B [K03702]
uvrC (VY86_20810): excinuclease ABC subunit C [K03703]
uvrD (VY86_06455): DNA-dependent helicase II [K03657; EC 5.6.2.4]
VY86_06150: DNA polymerase I [K02335; EC 2.7.7.7]
ligA (VY86_00630): NAD-dependent DNA ligase LigA [K01972; EC 6.5.1.2]
VY86_09395: DNA ligase [K01972; EC 6.5.1.2]
